L-threonine biosynthesis in Quadrisphaera granulorum

Class: Amino-acid biosynthesis. Proteins placed by automatic annotation (unreviewed entries).

Sub-pathway: L-threonine from L-aspartate
Step 1 of 5: aspartate kinase (EC 2.7.2.4). Genes: BXY45_1207 (A0A316A2D2)
  L-aspartate + ATP = 4-phospho-L-aspartate + ADP [RHEA:23776]
Step 2 of 5: aspartate-semialdehyde dehydrogenase (EC 1.2.1.11). Genes: asd (BXY45_1206, A0A316A375)
  L-aspartate 4-semialdehyde + phosphate + NADP(+) = 4-phospho-L-aspartate + NADPH + H(+) [RHEA:24284]
Step 3 of 5: homoserine dehydrogenase (EC 1.1.1.3). Genes: BXY45_101254 (A0A316AG91)
  L-homoserine + NAD(+) = L-aspartate 4-semialdehyde + NADH + H(+) [RHEA:15757]
  L-homoserine + NADP(+) = L-aspartate 4-semialdehyde + NADPH + H(+) [RHEA:15761]
Step 4 of 5: homoserine kinase (EC 2.7.1.39). Genes: thrB (BXY45_101256, A0A316AH71)
  L-homoserine + ATP = O-phospho-L-homoserine + ADP + H(+) [RHEA:13985]
Step 5 of 5: threonine synthase (EC 4.2.3.1). Genes: BXY45_101255 (A0A316AFZ5)
  O-phospho-L-homoserine + H2O = L-threonine + phosphate [RHEA:10840]
